tyrosine biosynthesis I

Organism: Populus trichocarpa
Source: PoplarCyc Gramene table (computationally predicted pathway/genome database)

Reaction steps:
1. chorismate => prephenate (EC 5.4.99.5; CHORISMATEMUT-RXN)
   enzyme: chorismate mutase, encoded by GDPS-51526, GDPS-52976, GDPS-48153, GDPS-47605, GDPS-52233
2. prephenate + NAD+ => 3-(4-hydroxyphenyl)pyruvate + CO2 + NADH (EC 1.3.1.12; PREPHENATEDEHYDROG-RXN)
   enzyme: prephenate dehydrogenase, encoded by GDPS-53874
3. 3-(4-hydroxyphenyl)pyruvate + L-glutamate <=> L-tyrosine + 2-oxoglutarate (EC 2.6.1.1, 2.6.1.57, 2.6.1.5, 2.6.1.27; TYROSINE-AMINOTRANSFERASE-RXN)
   enzyme: tyrosine transaminase, encoded by GDPS-49469, GDPS-51442, GDPS-52028, GDPS-52984, GDPS-51892, GDPS-53131, GDPS-50274, GDPS-46640, GDPS-52554, GDPS-52415

Genes (16): GDPS-51526, GDPS-52976, GDPS-48153, GDPS-47605, GDPS-52233, GDPS-53874, GDPS-49469, GDPS-51442, GDPS-52028, GDPS-52984, GDPS-51892, GDPS-53131, GDPS-50274, GDPS-46640, GDPS-52554, GDPS-52415

Identifier: TYRSYN
Pathway class: L-tyrosine Biosynthesis
Linked pathways: prephenate -> L-phenylalanine biosynthesis I
Evidence in the reference record: experimental
